Organism: Levilactobacillus senmaizukei DSM 21775 = NBRC 103853. Proteins placed by automatic annotation (unreviewed entries).

Sub-pathway: AMP from IMP
Step 1 of 2: adenylosuccinate synthase (EC 6.3.4.4). Genes: purA (FD13_GL001292, A0A0R2DFY5)
  IMP + L-aspartate + GTP = N(6)-(1,2-dicarboxyethyl)-AMP + GDP + phosphate + 2 H(+) [RHEA:15753]
Step 2 of 2: adenylosuccinate lyase (EC 4.3.2.2). Genes: FD13_GL001291 (A0A0R2DFW8)
  N(6)-(1,2-dicarboxyethyl)-AMP = fumarate + AMP [RHEA:16853]
  (2S)-2-[5-amino-1-(5-phospho-beta-D-ribosyl)imidazole-4-carboxamido]succinate = 5-amino-1-(5-phospho-beta-D-ribosyl)imidazole-4-carboxamide + fumarate [RHEA:23920]

Pathway: AMP biosynthesis via de novo pathway (purine metabolism) in Levilactobacillus senmaizukei DSM 21775 = NBRC 103853.
